Heme biosynthesis in Pandoraea pnomenusa 3kgm

Genome GCF_000590495.2 (Betaproteobacteria); 11 of 14 orthologous groups present.

- GlnS, Glutamyl-tRNA synthetase (COG0008; EC 6.1.1.17): U875_RS04585 (WP_052167352.1, 312 aa), U875_RS14375 (WP_023596579.1, 463 aa), U875_RS15250 (WP_023596744.1, 572 aa)
  tRNA(Glu) + L-glutamate + ATP = L-glutamyl-tRNA(Glu) + AMP + diphosphate
- HemA, Glutamyl-tRNA reductase (COG0373; EC 1.2.1.70): U875_RS01185 (WP_023594002.1, 426 aa)
  (S)-4-amino-5-oxopentanoate + tRNA(Glu) + NADP(+) = L-glutamyl-tRNA(Glu) + NADPH + H(+)
- HemL, Glutamate-1-semialdehyde aminotransferase (COG0001; EC 5.4.3.8): U875_RS17750 (WP_023597237.1, 434 aa)
  (S)-4-amino-5-oxopentanoate = 5-aminolevulinate
- HemB, Delta-aminolevulinic acid dehydratase (porphobilinogen synthase) (COG0113; EC 4.2.1.24): U875_RS00365 (WP_023593841.1, 332 aa)
  2 5-aminolevulinate = porphobilinogen + 2 H2O + H(+)
- HemC, Porphobilinogen deaminase (COG0181; EC 2.5.1.61): U875_RS17030 (WP_023597101.1, 322 aa)
  4 porphobilinogen + H2O = hydroxymethylbilane + 4 NH4(+)
- HemD, Uroporphyrinogen-III synthase (COG1587; EC 4.2.1.75): U875_RS24695 (WP_048806554.1, 305 aa)
  hydroxymethylbilane = uroporphyrinogen III + H2O
- HemE, Uroporphyrinogen-III decarboxylase (COG0407; EC 4.1.1.37): U875_RS23820 (WP_048806480.1, 369 aa)
  uroporphyrinogen III + 4 H(+) = coproporphyrinogen III + 4 CO2
- HemF, Coproporphyrinogen III oxidase, oxygen-dependent (COG0408; EC 1.3.3.3): U875_RS04695 (WP_023594670.1, 311 aa)
  coproporphyrinogen III + O2 + 2 H(+) = protoporphyrinogen IX + 2 CO2 + 2 H2O
- HemN, Coproporphyrinogen III oxidase, SAM-dependent (COG0635; EC 1.3.98.3): U875_RS08560 (WP_023595424.1, 406 aa), U875_RS22485 (WP_028731293.1, 455 aa)
  coproporphyrinogen III + 2 S-adenosyl-L-methionine = protoporphyrinogen IX + 2 5'-deoxyadenosine + 2 L-methionine + 2 CO2
- HemJ, Protoporphyrinogen oxidase HemJ (COG1981; EC 1.3.99.-): U875_RS00170 (WP_023593817.1, 132 aa), U875_RS19060 (WP_023597487.1, 138 aa)
- HemH, Protoheme ferro-lyase (ferrochelatase) (COG0276; EC 4.99.1.1): U875_RS03845 (WP_025250361.1, 395 aa)
Not found in this genome: FldA (COG0716), HemY (COG1232), CysG2 (COG1648)
